UMP biosynthesis via de novo pathway in Phaeobacter gallaeciensis

Class: Pyrimidine metabolism. Proteins placed by automatic annotation (unreviewed entries).

Sub-pathway: (S)-dihydroorotate from bicarbonate
Step 1 of 3: carbamoyl-phosphate synthase (glutamine-hydrolyzing) (EC 6.3.5.5); glutaminase (EC 3.5.1.2). Genes: carA,CPA1 (JL2886_01271, A0A1B0ZPW7)
  hydrogencarbonate + L-glutamine + 2 ATP + H2O = carbamoyl phosphate + L-glutamate + 2 ADP + phosphate + 2 H(+) [RHEA:18633]
  L-glutamine + H2O = L-glutamate + NH4(+) [RHEA:15889]
Step 1 of 3: carbamoyl-phosphate synthase (glutamine-hydrolyzing) (EC 6.3.5.5); carbamoyl-phosphate synthase (ammonia) (EC 6.3.4.16). Genes: carB,CPA2 (JL2886_03359, A0A1B0ZVV4)
  hydrogencarbonate + L-glutamine + 2 ATP + H2O = carbamoyl phosphate + L-glutamate + 2 ADP + phosphate + 2 H(+) [RHEA:18633]
  hydrogencarbonate + NH4(+) + 2 ATP = carbamoyl phosphate + 2 ADP + phosphate + 2 H(+) [RHEA:18029]
Step 2 of 3: aspartate carbamoyltransferase (EC 2.1.3.2). Genes: pyrB,PYR2 (JL2886_02781, A0A1B0ZTZ0)
  carbamoyl phosphate + L-aspartate = N-carbamoyl-L-aspartate + phosphate + H(+) [RHEA:20013]
Step 3 of 3: dihydroorotase (EC 3.5.2.3). Genes: pyrC (JL2886_03655, A0A1B0ZWP6)
  (S)-dihydroorotate + H2O = N-carbamoyl-L-aspartate + H(+) [RHEA:24296]

Sub-pathway: orotate from (S)-dihydroorotate (quinone route)
Step 1 of 1: dihydroorotate dehydrogenase (quinone) (EC 1.3.5.2). Genes: JL2886_03871 (A0A1B0ZXD3)
  (S)-dihydroorotate + a quinone = orotate + a quinol [RHEA:30187]

Sub-pathway: UMP from orotate
Step 1 of 2: orotate phosphoribosyltransferase (EC 2.4.2.10). Genes: pyrE (JL2886_03654, A0A1B0ZW78)
  orotidine 5'-phosphate + diphosphate = orotate + 5-phospho-alpha-D-ribose 1-diphosphate [RHEA:10380]
Step 2 of 2: orotidine-5'-phosphate decarboxylase (EC 4.1.1.23). Genes: pyrF (JL2886_01971, A0A1B0ZRR4)
  orotidine 5'-phosphate + H(+) = UMP + CO2 [RHEA:11596]
